# DLL4
Organism: Pan troglodytes

Receptors in cell-cell communication lists:
1. NOTCH1: listed by ConnectomeDB2025; inferred from the human pair; PMID 11739188, 16219802, 30289388, 32820046
2. NOTCH2: listed by ConnectomeDB2025; inferred from the human pair; PMID 30289388, 32820046
3. NOTCH3: listed by ConnectomeDB2025; inferred from the human pair; PMID 18182388
4. NOTCH4: listed by ConnectomeDB2025; inferred from the human pair; PMID 12814948, 16219802